Pathway: Wnt signaling pathway - Anopheles coluzzii
KEGG pathway acoz04310
Organism: Anopheles coluzzii (Eukaryotes > Animals > Insects > Diptera)
Genes are placed on KEGG's reference pathway by orthology. The organism may not use every step.
Only part of this genome's gene assignments is listed here.
Class: Environmental Information Processing > Signal transduction

[Interactions and regulation (reference wiring, genes placed by orthology)]
  por activates Wnt5 group (Wnt5, Wnt6, Wnt2, Wnt4, Wnt10, wg, 120958551 [WNT4]).
  Wnt5 group activates fz4 group (fz4, fz2, fz, 120954237 [FZDN]) and arr.
  arr binds fz4 group.
  fz4 group acts indirectly on dsh.
  dsh inhibits 120949236 [GSK3B].
  dsh binds CkIIalpha/CkIIbeta.
  120949236 [GSK3B] binds 120953188 [FRAT2].
  120949236 [GSK3B] inhibits arm by phosphorylation.
  120953188 [FRAT2] binds dsh.
  arm activates 120956457 [TCF7L2]/120958135 [TCF7L2].
  120956457 [TCF7L2]/120958135 [TCF7L2] induces expression of Myc, Jra and 120955026 [CCND2].
  Notum inhibits Wnt5 group.
  Axn binds 120954584 [CSNK1E], dsh, 120949236 [GSK3B] and arm.
  Psn activates arm.
  120949784 [LZTS2] inhibits arm.
  Tak1 phosphorylates nmo.
  nmo inhibits 120956457 [TCF7L2]/120958135 [TCF7L2] by phosphorylation.
  pont binds 120956457 [TCF7L2]/120958135 [TCF7L2] and arm.
  Med activates 120956457 [TCF7L2]/120958135 [TCF7L2].
  nej binds 120956457 [TCF7L2]/120958135 [TCF7L2].
  120947696 [WIF1] inhibits Wnt5 group.
  sina binds 120951402 [CACYBP] and arm.
  120951402 [CACYBP] binds 120958433 [SKP1].
  120958433 [SKP1] binds ebi.
  ebi ubiquitinates arm.
  slmb ubiquitinates arm.
  slmb binds 120958433 [SKP1].
  120958433 [SKP1] binds Cul1.
  Cul1 binds 120947991 [RBX1].
  CtBP inhibits 120956457 [TCF7L2]/120958135 [TCF7L2].
  p120ctn inhibits 120956457 [TCF7L2]/120958135 [TCF7L2].
  Rho1 acts indirectly on bsk.
  Rho1 dissociates from DAAM.
  DAAM binds dsh.
  dsh acts indirectly on Mtl group (Mtl, Rac1, RhoL, 120947632 [RAC1]).
  dsh binds Vang and 120961497 [PRICKLE].
  120961497 [PRICKLE] binds Vang.
  Mtl group activates bsk.
  fz4 group binds dlp, 120953809 [ROR1] and 120957254 [RYK].
  Wnt5 activates fz4 group.
  fz4 group acts indirectly on norpA/Plc21C.
  norpA/Plc21C is linked to CaMKII, 120953142 [PPP3C]/120947926 [PPP3R] and 120954942 [PRKCA] via Calcium cation.

[Genes]
  por (120959036): O-palmitoleoyl transferase [K00181; EC 2.3.1.250]
  120958551: wingless-type MMTV integration site family, member 4 [K00408]
  Wnt5 (120957547): wingless-type MMTV integration site family, member 5 [K00444]
  Wnt6 (120957063): wingless-type MMTV integration site family, member 6 [K00445]
  Wnt2 (120957778): wingless-type MMTV integration site family, member 7 [K00572]
  Wnt4 (120958761): wingless-type MMTV integration site family, member 9 [K01064]
  Wnt10 (120959043): wingless-type MMTV integration site family, member 10 [K01357]
  120947696: WNT inhibitory factor 1 [K01691]
  arm (120958823): catenin beta 1 [K02105]
  Axn (120948572): axin 1 [K02157]
  dally (120953876): dally [K02306]
  dsh (120948806): segment polarity protein dishevelled [K02353]
  fz4 (120956383): frizzled-4 [K02354]
  fz2 (120960024): frizzled 5/8 [K02375]
  fz (120954933): frizzled 1/7 [K02432]
  120954942: protein kinase C, brain isozyme-like isoform X1 [K02677; EC 2.7.11.13]
  arr (120956514): low density lipoprotein receptor-related protein 5/6 [K03068]
  120949236: glycogen synthase kinase 3 beta [K03083; EC 2.7.11.26]
  120958433: S-phase kinase-associated protein 1 [K03094]
  120953188: frequently rearranged in advanced T-cell lymphomas 2 [K03096]
  CkIIalpha (120950078): casein kinase II subunit alpha [K03097; EC 2.7.11.1]
  CkIIbeta (120957870): casein kinase II subunit beta [K03115]
  wg (120957302): wingless-type MMTV integration site family, member 1 [K03209]
  Cul1 (120955217): cullin 1 [K03347]
  slmb (120952295): F-box and WD-40 domain protein 1/11 [K03362]
  120947991: E3 ubiquitin-protein ligase RBX1 [K03868; EC 2.3.2.32]
  120953142: serine/threonine-protein phosphatase 2B catalytic subunit [K04348; EC 3.1.3.16]
  Myc (120959691): filaggrin [K04377]
  120947632: ras-like GTP-binding protein RhoL [K04392]
  Mtl (120947861): ras-related C3 botulinum toxin substrate 1 [K04392]
  Rac1 (120948711): ras-related protein Rac1 [K04392]
  RhoL (120953928): ras-like GTP-binding protein RhoL [K04392]
  Tak1 (120951365): mitogen-activated protein kinase kinase kinase 7 [K04427; EC 2.7.11.25]
  bsk (120954773): stress-activated protein kinase JNK isoform X1 [K04440; EC 2.7.11.24]
  Jra (120953126): transcription factor AP-1 [K04448]
  nmo (120961685): nemo like kinase [K04468; EC 2.7.11.24]
  120956457: protein pangolin, isoforms A/H/I/S-like [K04491]
  120958135: protein pangolin, isoforms A/H/I/S-like [K04491]
  CtBP (120952783): C-terminal binding protein [K04496; EC 1.1.1.428]
  nej (120953861): histone acetyltransferase p300 isoform X1 [K04498; EC 2.3.1.48]
  pont (120949154): RuvB-like protein 1 [K04499; EC 5.6.2.4]
  Med (120951078): mothers against decapentaplegic homolog 4 [K04501]
  Psn (120949575): presenilin homolog isoform X1 [K04505; EC 3.4.23.-]
  sina (120953547): E3 ubiquitin-protein ligase SIAH1 [K04506; EC 2.3.2.27]
  120951402: calcyclin binding protein [K04507]
  ebi (120957646): transducin (beta)-like 1 [K04508]
  Vang (120956580): vang-like [K04510]
  120961497: prickle [K04511]
  DAAM (120947239): dishevelled associated activator of morphogenesis [K04512]
  Rho1 (120951008): ras-like GTP-binding protein Rho1 isoform X1 [K04513]
  CaMKII (120960639): calcium/calmodulin-dependent protein kinase (CaM kinase) II [K04515; EC 2.7.11.17]
  stan (120948532): protocadherin-like wing polarity protein stan [K04600]
  120954237: frizzled [K04690]
  120953809: receptor tyrosine kinase-like orphan receptor 1 [K05122; EC 2.7.10.1]
  120957254: tyrosine-protein kinase Dnt-like [K05128; EC 2.7.10.1]
  norpA (120952289): 1-phosphatidylinositol 4,5-bisphosphate phosphodiesterase isoform X1 [K05858; EC 3.1.4.11]
  Plc21C (120954627): 1-phosphatidylinositol 4,5-bisphosphate phosphodiesterase classes I and II isoform X1 [K05858; EC 3.1.4.11]
  120947926: serine/threonine-protein phosphatase 2B regulatory subunit [K06268]
  dlp (120949244): glypican 4 [K08110]
  rk (120957247): leucine-rich repeat-containing G protein-coupled receptor 6 [K08399]
  120954584: casein kinase 1, epsilon [K08960; EC 2.7.11.1]
  120955026: G1/S-specific cyclin-D2 [K10151]
  Notum (120951767): O-palmitoleoyl-L-serine hydrolase [K19882; EC 3.1.1.98]
  dgo (120960016): ankyrin repeat domain-containing protein 6 [K21435]
  Cby (120952633): protein chibby 1 [K23402]
  p120ctn (120956266): catenin delta-2 [K23491]
  Smox (120955764): mothers against decapentaplegic homolog 3 [K23605]
  120949784: leucine zipper putative tumor suppressor 2 [K26471]
